Pentose phosphate pathway in Spongiactinospora rosea

Class: Carbohydrate degradation. Proteins placed by automatic annotation (unreviewed entries).

Sub-pathway: D-glyceraldehyde 3-phosphate and beta-D-fructose 6-phosphate from D-ribose 5-phosphate and D-xylulose 5-phosphate (non-oxidative stage)
Step 2 of 3: transaldolase (EC 2.2.1.2). Genes: tal (DP939_17705, A0A366LYJ6)
  D-sedoheptulose 7-phosphate + D-glyceraldehyde 3-phosphate = D-erythrose 4-phosphate + beta-D-fructose 6-phosphate [RHEA:17053]

Sub-pathway: D-ribulose 5-phosphate from D-glucose 6-phosphate (oxidative stage)
Step 1 of 3: glucose-6-phosphate dehydrogenase (NADP(+)) (EC 1.1.1.49); glucose-6-phosphate dehydrogenase [NAD(P)(+)] (EC 1.1.1.363). Genes: zwf (DP939_16890, A0A366LYN0), zwf (DP939_17715, A0A366LZ28)
  D-glucose 6-phosphate + NADP(+) = 6-phospho-D-glucono-1,5-lactone + NADPH + H(+) [RHEA:15841]
Step 2 of 3: 6-phosphogluconolactonase (EC 3.1.1.31). Genes: pgl (DP939_17725, A0A366M095)
  6-phospho-D-glucono-1,5-lactone + H2O = 6-phospho-D-gluconate + H(+) [RHEA:12556]
Step 3 of 3: phosphogluconate dehydrogenase (NADP(+)-dependent, decarboxylating) (EC 1.1.1.44). Genes: DP939_33730 (A0A366LQR1)
  6-phospho-D-gluconate + NADP(+) = D-ribulose 5-phosphate + CO2 + NADPH [RHEA:10116]
